Glutathione metabolism in Roseospira marina

Class: Sulfur metabolism. Proteins placed by automatic annotation (unreviewed entries).

Member: gamma-glutamyltransferase (EC 2.3.2.2); glutathione gamma-glutamate hydrolase (EC 3.4.19.13). Genes: ggt (F1188_05350, A0A5M6IGF2)
  an N-terminal (5-L-glutamyl)-[peptide] + an alpha-amino acid = 5-L-glutamyl amino acid + an N-terminal L-alpha-aminoacyl-[peptide] [RHEA:23904]
  an S-substituted glutathione + H2O = an S-substituted L-cysteinylglycine + L-glutamate [RHEA:59468]
  glutathione + H2O = L-cysteinylglycine + L-glutamate [RHEA:28807]
